Fatty acid activation in Collimonas pratensis Ter91
Subsystem of EMBL GEMs Collimonas pratensis Ter91, a genome-scale metabolic model of Collimonas pratensis Ter91. It holds 6 reactions and 5 genes.
The model file names no subsystems; reactions are grouped by the subsystem or pathway that their identifiers have in BiGG, VMH, KEGG or MetaCyc, so a group may be only a fragment of its pathway.

- ATP + CoA + Hexadecanoate (n-C16:0) => AMP + Palmitoyl-CoA (n-C16:0CoA) + Diphosphate in the cytosol. Fatty acid  CoA ligase  hexadecanoate (EC 6.2.1.3), encoded by WP_061937689.1 or WP_061942538.1 or WP_061944619.1 or WP_061945346.1 or WP_061946158.1.
- ATP + CoA + Hexadecenoate (n-C16:1) => AMP + Hexadecenoyl-CoA (n-C16:1CoA) + Diphosphate in the cytosol. Fatty acid  CoA ligase  hexadecenoate, encoded by WP_061937689.1 or WP_061944619.1 or WP_061945346.1 or WP_061946158.1.
- ATP + CoA + Octadecanoate (n-C18:0) => AMP + Diphosphate + Stearoyl-CoA (n-C18:0CoA) in the cytosol. Fatty acid  CoA ligase  octadecanoate (EC 6.2.1.3), encoded by WP_061946158.1.
- ATP + CoA + Octadecenoate (n-C18:1) => AMP + Octadecenoyl-CoA (n-C18:1CoA) + Diphosphate in the cytosol. Fatty acid  CoA ligase  octadecenoate, encoded by WP_061937689.1 or WP_061944619.1 or WP_061945346.1 or WP_061946158.1.
- ATP + CoA + Arachidic acid => AMP + Diphosphate + Arachidyl coenzyme A in the cytosol. Fatty-acid--CoA ligase, encoded by WP_061946158.1.
- ATP + CoA + Octanoate (n-C8:0) => AMP + Octanoyl-CoA (n-C8:0CoA) + Diphosphate in the cytosol. Fatty-acid--CoA ligase (octanoate) (EC 6.2.1.3), encoded by WP_061946158.1.

Genes: WP_061937689.1, WP_061942538.1, WP_061944619.1, WP_061945346.1, WP_061946158.1